chlorogenic acid biosynthesis II in Minicystis rosea
Subsystem of Minicystis-rosea (paromita98/RECONSTRUCTION-OF-GENOME-SCALE-METABOLIC-MODEL), a genome-scale metabolic model of Minicystis rosea. It holds 6 reactions and 5 genes.

1. 4-Coumarate:CoA ligase (AMP-forming), EC 6.2.1.12
   ATP + CoA + 4-Coumarate => H+ + AMP + PPi + 4-Coumaroyl-CoA  (cytosol)
   Genes: NZ_CP016211_1_5548395_5550164
   KEGG R01616; MetaNetX MNXR94998

2. Caffeate:CoA ligase (AMP-forming), EC 6.2.1.12
   ATP + CoA + Caffeate => H+ + AMP + PPi + Caffeoyl-CoA  (cytosol)
   Genes: NZ_CP016211_1_5548395_5550164
   KEGG R01943; MetaNetX MNXR96446

3. Ferulate:CoA ligase (AMP-forming), EC 6.2.1.12
   ATP + CoA + Ferulate => H+ + AMP + PPi + Feruloyl-CoA  (cytosol)
   Genes: NZ_CP016211_1_13304001_13305551 or NZ_CP016211_1_4373717_4372296 or NZ_CP016211_1_5282136_5280625 or NZ_CP016211_1_5548395_5550164 or NZ_CP016211_1_8035431_8036960
   KEGG R02194; MetaNetX MNXR99582

4. Sinapate:CoA ligase (AMP-forming), EC 6.2.1.12
   ATP + CoA + Sinapate => H+ + AMP + PPi + Sinapoyl-CoA  (cytosol)
   Genes: NZ_CP016211_1_5548395_5550164
   KEGG R02221; MetaNetX MNXR107386

5. trans-Cinnamate:CoA ligase (AMP-forming), EC 6.2.1.12
   ATP + CoA + (E)-Cinnamate => H+ + AMP + PPi + Cinnamoyl-CoA  (cytosol)
   Genes: NZ_CP016211_1_5548395_5550164
   KEGG R02255; MetaNetX MNXR107411

6. 4-coumarate:CoA ligase (AMP-forming), EC 6.2.1.12
   ATP + CoA + 5-Hydroxyferulate => AMP + PPi + 5-Hydroxyferuloyl-CoA  (cytosol)
   Genes: NZ_CP016211_1_5548395_5550164
   KEGG R06583; MetaNetX MNXR110369

Genes: NZ_CP016211_1_5548395_5550164, NZ_CP016211_1_13304001_13305551, NZ_CP016211_1_4373717_4372296, NZ_CP016211_1_5282136_5280625, NZ_CP016211_1_8035431_8036960